CDP-diacylglycerol biosynthesis in Fulvimarina endophytica

Class: Phospholipid metabolism. Proteins placed by automatic annotation (unreviewed entries).

Sub-pathway: CDP-diacylglycerol from sn-glycerol 3-phosphate
Step 3 of 3: phosphatidate cytidylyltransferase (EC 2.7.7.41). Genes: DYI37_16460 (A0A371WZK7)
  a 1,2-diacyl-sn-glycero-3-phosphate + CTP + H(+) = a CDP-1,2-diacyl-sn-glycerol + diphosphate [RHEA:16229]
